Organism: Triticum dicoccoides
Source: MapMan bin assignment (PLAZA 5.0)

Genes assigned to this bin (4):
LOC119299747, TRIDC2AG046320, TRIDC2BG049240, TRIDC5BG013990

MapMan bin: DNA damage response > homologous recombination repair (HR) > DNA resection MRE11-RAD50-NBS1 (MRN) complex > component RAD50
Identifier: 14.3.3.2
Parent bin: DNA damage response > homologous recombination repair (HR) > DNA resection MRE11-RAD50-NBS1 (MRN) complex
